Carbohydrate-active enzymes of one genome, by CAZy family (locus or protein name [GenBank protein]).
Glycoside Hydrolases (GH) in 46 proteins; GlycosylTransferases (GT) in 50 proteins; Polysaccharide Lyases (PL) in 1 proteins; Carbohydrate Esterases (CE) in 3 proteins; Carbohydrate-Binding Modules (CBM) in 7 proteins

GH1
  CFBP5506_14910 [WGM60973.1]
GH2
  CFBP5506_05515 [WGM60295.1]
  CFBP5506_10565 [WGM58756.1]
GH3
  CFBP5506_15460 [WGM61079.1]
  CFBP5506_06315 (NagZ) [WGM60443.1]
GH4
  CFBP5506_13870 [WGM60779.1]
  CFBP5506_13895 [WGM60783.1]
GH8
  CFBP5506_20485 [WGM61991.1]
GH10
  CFBP5506_09440 (UppI) [WGM58551.1]
GH13
  CFBP5506_17145 (AmyA) [WGM61369.1]
  CFBP5506_09080 [WGM58484.1]
  CFBP5506_01135 [WGM59486.1]
GH16
  CFBP5506_16495 [WGM61261.1]
  CFBP5506_19015 [WGM61711.1]
GH19
  CFBP5506_02890 [WGM59816.1]
GH20
  CFBP5506_10670 [WGM58776.1]
GH23
  CFBP5506_08095 [WGM58302.1]
  CFBP5506_08120 [WGM58307.1]
  CFBP5506_03260 [WGM59881.1]
  CFBP5506_21425 [WGM62171.1]
GH25
  CFBP5506_08135 [WGM58310.1]
  CFBP5506_12930 [WGM59199.1]
GH26
  CFBP5506_20460 [WGM61986.1]
GH28
  CFBP5506_14475 [WGM60892.1]
  CFBP5506_21240 [WGM62134.1]
GH31
  CFBP5506_20585 [WGM62011.1]
GH32
  CFBP5506_02845 [WGM59809.1]
GH33
  CFBP5506_16810 [WGM61316.1]
GH51
  CFBP5506_21370 [WGM62160.1]
GH88
  CFBP5506_16910 [WGM61335.1]
GH102
  CFBP5506_11890 [WGM59008.1]
GH103
  CFBP5506_10030 [WGM58664.1]
  CFBP5506_18010 [WGM61524.1]
  CFBP5506_12280 [WGM59077.1]
  CFBP5506_08140 [WGM58311.1]
GH105
  CFBP5506_14470 [WGM60891.1]
  CFBP5506_21245 [WGM62135.1]
GH154
  CFBP5506_16930 [WGM61339.1]
  CFBP5506_21350 [WGM62156.1]
GHnc
  CFBP5506_19075 [WGM61723.1]
  CFBP5506_09825 [WGM58624.1]
  CFBP5506_01025 [WGM60665.1]
GT1
  CFBP5506_10640 [WGM58770.1]
  CFBP5506_10650 [WGM58772.1]
GT2
  CFBP5506_16470 [WGM61256.1]
  CFBP5506_14325 [WGM60863.1]
  CFBP5506_16515 [WGM61265.1]
  CFBP5506_09450 (UppJ) [WGM58552.1]
  CFBP5506_16505 [WGM61263.1]
  CFBP5506_08720 [WGM58418.1]
  CFBP5506_00555 [WGM59378.1]
  CFBP5506_14265 [WGM60851.1]
  CFBP5506_16480 [WGM61258.1]
  CFBP5506_20475 (BcsA) [WGM61989.1]
  CFBP5506_20450 [WGM61984.1]
  CFBP5506_09445 (UppH) [WGM60615.1]
  CFBP5506_16510 [WGM61264.1]
GT2+GT4
  CFBP5506_14275 [WGM60853.1]
GT4
  CFBP5506_19045 [WGM61717.1]
  CFBP5506_19095 [WGM62292.1]
  CFBP5506_10645 [WGM58771.1]
  CFBP5506_10605 [WGM58764.1]
  CFBP5506_19035 [WGM61715.1]
  CFBP5506_20655 [WGM62024.1]
  CFBP5506_09095 [WGM58487.1]
  CFBP5506_04290 (UppD) [WGM60073.1]
  CFBP5506_01455 [WGM59547.1]
  CFBP5506_19080 [WGM61724.1]
  CFBP5506_08550 [WGM58388.1]
  CFBP5506_19040 [WGM61716.1]
GT5
  CFBP5506_16400 (GlgA) [WGM61244.1]
GT19
  CFBP5506_05010 (LpxB) [WGM60204.1]
GT21
  CFBP5506_06785 [WGM60525.1]
GT25
  CFBP5506_06750 [WGM60518.1]
  CFBP5506_07860 [WGM58258.1]
GT26
  CFBP5506_09460 (UppL) [WGM60616.1]
GT28
  CFBP5506_08030 (MurG) [WGM58290.1]
GT30
  CFBP5506_01635 (WaaA) [WGM59583.1]
GT32
  CFBP5506_02350 [WGM59715.1]
GT35
  CFBP5506_16385 [WGM61241.1]
GT51
  CFBP5506_12340 [WGM59088.1]
  CFBP5506_02790 [WGM59800.1]
  CFBP5506_18645 (PbpC) [WGM61641.1]
  CFBP5506_11280 (MtgA) [WGM60632.1]
  CFBP5506_04785 [WGM60164.1]
GT84+GH189+GH94
  CFBP5506_11330 [WGM58901.1]
GT119
  CFBP5506_08035 (FtsW) [WGM58291.1]
GT121
  CFBP5506_00575 (UppY) [WGM59381.1]
GTnc
  CFBP5506_16500 [WGM61262.1]
  CFBP5506_01775 [WGM59610.1]
  CFBP5506_01100 (fragment) [WGM59479.1]
PL33
  CFBP5506_16895 [WGM61332.1]
CE4
  CFBP5506_09240 (PuuE) [WGM58514.1]
CE9
  CFBP5506_10730 (NagA) [WGM58788.1]
CE11
  CFBP5506_07990 (LpxC) [WGM58283.1]
CBM48+GH13
  CFBP5506_16390 (GlgB) [WGM61242.1]
  CFBP5506_16410 (GlgX) [WGM61246.1]
CBM50
  CFBP5506_12025 (LysM) [WGM59033.1]
  CFBP5506_18050 [WGM61530.1]
  CFBP5506_03465 [WGM59921.1]
CBM50+CBM50
  CFBP5506_06270 [WGM60434.1]
CBM66+CBM66
  CFBP5506_15170 [WGM61024.1]

This is Agrobacterium tumefaciens CFBP5506.